Regulon: 30138.t000092 targets
Species: Ricinus communis
Database: PlantRegMap
Method: promoter scan with the factor's binding motif, no further support

Genes with the motif in their promoter (1400):
29844.t000079, 30089.t000034, 29634.t000018, 30200.t000006, 30156.t000051, 29912.t000089, 30074.t000078, 30086.t000012, 29691.t000002, 30146.t000014, 28708.t000008, 29974.t000003, 27543.t000003, 29603.t000004, 30162.t000019, 29603.t000019, 30170.t000169, 29851.t000112, 29968.t000031, 29841.t000111, 30076.t000092, 30128.t000276, 28492.t000015, 29917.t000048, 29797.t000019,
30147.t000114, 29822.t000063, 56072.t000001, 30076.t000058, 55395.t000001, 36501.t000001, 29851.t000077, 29933.t000056, 29222.t000010, 30155.t000022, 28515.t000004, 30063.t000031, 29933.t000023, 29686.t000001, 30138.t000012, 30147.t000660, 29912.t000054, 30147.t000102, 29908.t000007, 33017.t000001, 30138.t000006, 29826.t000018, 29900.t000005, 29646.t000064, 29738.t000018,
29673.t000041, 29912.t000032, 30190.t000023, 28822.t000002, 29895.t000007, 29864.t000046, 29762.t000019, 28962.t000006, 28219.t000003, 29674.t000001, 29806.t000012, 28606.t000002, 27519.t000007, 29010.t000002, 29840.t000018, 29764.t000006, 30174.t000546, 44904.t000002, 29844.t000048, 28192.t000006, 29680.t000095, 29666.t000010, 30076.t000090, 29773.t000011, 29999.t000005,
30073.t000007, 29908.t000042, 30111.t000038, 30056.t000005, 29093.t000002, 29806.t000003, 29629.t000071, 28725.t000012, 30146.t000169, 30169.t000244, 30068.t000147, 29092.t000025, 30076.t000152, 30147.t000394, 29625.t000037, 29873.t000009, 30169.t000051, 30147.t000222, 29636.t000005, 28470.t000003, 30147.t000146, 30174.t000306, 29929.t000077, 30174.t000140, 29333.t000054,
29912.t000161, 29801.t000080, 29200.t000007, 29912.t000236, 29932.t000003, 29841.t000012, 30157.t000023, 29607.t000002, 30174.t000029, 29747.t000060, 29908.t000298, 29912.t000207, 57059.t000001, 30040.t000008, 29805.t000034, 29957.t000020, 29726.t000171, 29822.t000163, 28597.t000006, 29729.t000135, 27467.t000004, 29908.t000267, 30076.t000120, 29983.t000035, 29904.t000166,
30171.t000004, 29666.t000066, 28124.t000017, 29739.t000005, 29801.t000128, 30024.t000041, 29660.t000023, 29830.t000060, 29973.t000025, 29729.t000130, 30190.t000072, 29889.t000148, 30054.t000017, 30128.t000338, 29794.t000002, 29631.t000039, 28327.t000013, 29676.t000026, 30073.t000087, 29958.t000008, 29799.t000025, 30098.t000040, 30169.t000396, 30048.t000002, 30065.t000030,
29908.t000111, 29801.t000127, 30138.t000189, 29844.t000153, 29736.t000104, 30178.t000015, 29657.t000027, 29596.t000017, 30138.t000190, 29656.t000017, 29491.t000001, 29188.t000001, 28507.t000003, 29883.t000030, 28193.t000010, 30115.t000055, 30128.t000316, 30071.t000025, 30147.t000378, 30170.t000801, 29872.t000004, 30063.t000040, 30152.t000001, 29801.t000053, 28842.t000002,
29206.t000006, 27526.t000004, 29848.t000205, 28455.t000020, 30133.t000007, 29950.t000070, 29841.t000114, 29929.t000030, 30148.t000021, 30190.t000416, 27914.t000007, 29585.t000006, 29807.t000001, 29878.t000008, 30131.t000130, 30027.t000004, 30147.t000207, 30174.t000236, 30170.t000692, 29661.t000025, 29597.t000011, 29724.t000038, 29643.t000007, 29687.t000028, 29912.t000167,
29950.t000025, 29822.t000027, 29598.t000010, 29869.t000021, 29794.t000053, 30170.t000019, 29589.t000030, 29827.t000130, 29804.t000024, 29838.t000024, 27446.t000016, 27894.t000009, 30147.t000605, 30001.t000003, 29627.t000003, 28176.t000007, 30174.t000126, 28842.t000010, 29666.t000067, 29838.t000038, 30170.t000654, 29842.t000073, 29844.t000100, 29844.t000074, 30147.t000659,
30174.t000304, 29897.t000003, 29780.t000079, 28616.t000008, 29841.t000074, 30174.t000078, 29908.t000068, 29681.t000050, 29772.t000005, 29900.t000047, 28226.t000009, 27893.t000002, 29668.t000017, 29634.t000095, 29838.t000009, 30198.t000012, 29844.t000173, 30147.t000675, 29581.t000005, 28320.t000064, 29506.t000013, 29841.t000186, 29806.t000051, 28176.t000002, 29757.t000028,
29904.t000144, 30099.t000069, 29609.t000003, 29927.t000019, 30146.t000130, 29788.t000012, 29937.t000008, 28657.t000026, 30167.t000009, 30189.t000015, 30128.t000223, 28779.t000005, 29749.t000005, 29569.t000002, 29838.t000061, 29656.t000023, 29983.t000080, 28637.t000002, 30024.t000002, 30005.t000014, 30131.t000299, 29842.t000114, 30190.t000525, 28166.t000038, 30170.t000674,
30128.t000260, 29680.t000014, 30170.t000238, 30138.t000118, 29790.t000026, 29908.t000279, 29917.t000072, 29726.t000023, 29637.t000024, 29611.t000014, 30128.t000469, 30093.t000012, 30156.t000052, 29842.t000139, 30072.t000058, 29092.t000005, 28353.t000004, 29904.t000047, 29828.t000012, 29816.t000004, 28345.t000007, 29729.t000063, 29661.t000045, 29823.t000001, 30076.t000027,
37160.t000001, 29790.t000039, 29827.t000032, 29686.t000026, 30020.t000004, 30195.t000005, 29703.t000019, 30128.t000129, 29628.t000018, 29751.t000010, 30128.t000459, 30146.t000179, 29827.t000029, 29912.t000277, 30142.t000011, 30075.t000059, 29841.t000176, 29673.t000045, 30170.t000702, 29780.t000065, 29780.t000051, 29983.t000076, 29747.t000054, 29726.t000029, 29702.t000002,
30018.t000005, 27953.t000002, 29737.t000045, 30068.t000064, 29791.t000017, 29872.t000022, 28641.t000005, 29690.t000020, 30147.t000390, 29908.t000092, 30148.t000009, 30199.t000003, 29868.t000014, 29969.t000006, 29883.t000032, 29842.t000069, 28492.t000011, 35500.t000001, 30024.t000015, 29827.t000024, 30114.t000026, 28612.t000001, 28320.t000075, 30174.t000515, 29915.t000024,
29703.t000068, 29647.t000018, 29841.t000188, 28694.t000030, 28748.t000013, 29923.t000045, 29801.t000174, 29907.t000024, 30099.t000065, 29912.t000068, 30128.t000337, 30128.t000283, 27553.t000009, 27613.t000026, 27777.t000010, 29634.t000006, 29816.t000026, 30190.t000454, 27942.t000009, 28492.t000004, 29904.t000066, 28357.t000006, 29756.t000001, 29676.t000051, 29584.t000001,
29743.t000001, 29912.t000261, 29741.t000006, 30189.t000031, 29794.t000003, 29794.t000191, 27766.t000001, 29801.t000152, 30048.t000009, 29938.t000008, 30174.t000262, 30099.t000092, 29506.t000011, 29912.t000098, 29739.t000035, 30174.t000254, 30026.t000079, 30068.t000038, 29908.t000203, 28629.t000014, 29739.t000021, 30091.t000011, 30147.t000414, 30128.t000006, 29719.t000007,
29813.t000018, 29700.t000007, 30076.t000230, 30065.t000026, 28166.t000008, 29908.t000023, 28281.t000011, 30174.t000537, 28331.t000006, 29908.t000012, 30146.t000084, 27436.t000005, 30179.t000024, 29849.t000001, 27856.t000001, 27936.t000002, 27568.t000007, 28455.t000008, 29747.t000026, 29794.t000039, 29592.t000009, 28986.t000004, 29700.t000019, 28546.t000001, 27451.t000007,
29929.t000018, 29333.t000038, 30147.t000630, 30099.t000044, 30178.t000006, 29703.t000011, 30073.t000086, 28629.t000027, 30114.t000004, 29212.t000010, 29900.t000075, 30190.t000470, 29736.t000036, 30170.t000375, 30006.t000015, 30170.t000283, 29801.t000032, 29912.t000270, 29838.t000025, 30147.t000263, 29908.t000067, 30170.t000510, 30075.t000018, 29597.t000014, 27749.t000010,
30226.t000071, 29656.t000001, 29475.t000002, 29897.t000006, 30190.t000535, 30065.t000022, 30120.t000005, 29701.t000027, 29889.t000138, 29739.t000127, 29822.t000125, 29726.t000121, 29673.t000013, 29762.t000030, 29827.t000073, 30179.t000007, 29726.t000001, 29842.t000052, 30131.t000254, 29693.t000122, 29908.t000120, 30075.t000008, 29929.t000250, 29693.t000003, 29844.t000114,
29673.t000020, 30005.t000057, 29822.t000097, 30078.t000039, 29739.t000113, 30131.t000088, 29780.t000045, 29999.t000009, 30190.t000271, 29630.t000032, 30174.t000331, 35983.t000001, 28166.t000043, 30078.t000055, 29333.t000043, 28391.t000001, 30157.t000011, 29611.t000004, 30190.t000098, 30055.t000037, 30226.t000078, 29915.t000009, 29812.t000005, 29841.t000036, 30072.t000020,
30174.t000324, 29462.t000015, 29908.t000269, 29044.t000007, 30128.t000229, 27742.t000004, 29814.t000006, 29680.t000055, 30008.t000019, 29609.t000037, 28863.t000002, 30128.t000284, 29938.t000024, 29706.t000047, 29729.t000043, 27471.t000012, 29739.t000129, 30174.t000021, 29910.t000005, 30204.t000032, 29993.t000009, 30147.t000051, 30076.t000037, 29950.t000032, 29904.t000106,
30174.t000138, 29625.t000017, 29676.t000071, 29611.t000008, 30131.t000401, 30131.t000206, 56072.t000002, 29801.t000043, 28166.t000042, 30204.t000006, 29844.t000094, 30149.t000007, 29686.t000009, 29937.t000003, 29682.t000033, 30170.t000333, 30170.t000783, 29681.t000064, 27810.t000023, 30170.t000162, 30204.t000078, 29822.t000179, 30005.t000006, 29709.t000055, 29686.t000040,
29973.t000006, 29758.t000030, 29726.t000199, 28829.t000005, 29740.t000028, 30131.t000284, 28748.t000006, 29669.t000019, 30128.t000182, 29842.t000003, 29804.t000015, 29939.t000012, 29801.t000049, 30146.t000185, 30147.t000266, 29751.t000068, 30128.t000205, 29912.t000168, 28179.t000017, 30018.t000002, 29780.t000002, 29630.t000015, 30147.t000382, 27446.t000032, 28448.t000008,
29790.t000014, 29662.t000023, 29841.t000086, 29693.t000103, 30221.t000008, 29711.t000010, 29953.t000010, 29848.t000228, 29586.t000012, 29629.t000079, 29648.t000081, 29877.t000014, 29842.t000104, 30008.t000037, 30073.t000056, 30128.t000484, 29908.t000322, 29647.t000030, 29739.t000194, 29917.t000095, 30190.t000151, 45420.t000001, 29991.t000012, 30024.t000066, 29588.t000018,
29986.t000064, 30128.t000267, 30170.t000646, 29172.t000010, 29929.t000100, 30147.t000488, 29908.t000064, 30170.t000575, 30115.t000021, 30147.t000453, 28179.t000009, 29657.t000008, 30138.t000187, 29634.t000012, 29912.t000140, 29912.t000010, 29950.t000017, 28725.t000002, 29686.t000044, 30147.t000083, 29212.t000003, 30147.t000695, 29801.t000026, 29736.t000001, 30170.t000406,
29904.t000099, 29889.t000060, 30073.t000051, 28179.t000010, 29727.t000007, 29669.t000048, 29990.t000021, 30068.t000140, 30170.t000203, 29736.t000015, 30128.t000504, 29092.t000009, 29929.t000208, 29818.t000012, 29848.t000175, 27837.t000005, 29904.t000004, 29585.t000019, 29739.t000006, 29780.t000007, 29841.t000109, 29908.t000199, 30170.t000020, 58936.t000001, 29666.t000030,
29806.t000014, 28827.t000010, 29706.t000043, 28616.t000001, 30078.t000134, 29813.t000008, 29848.t000149, 30128.t000296, 29751.t000026, 27483.t000002, 30174.t000136, 30217.t000003, 30147.t000120, 30042.t000006, 29687.t000039, 27985.t000026, 29586.t000022, 30055.t000065, 28077.t000004, 29863.t000051, 29842.t000041, 29637.t000004, 29929.t000074, 29841.t000145, 29838.t000105,
28592.t000003, 29656.t000010, 29927.t000021, 29908.t000122, 54931.t000001, 30199.t000006, 29929.t000206, 29790.t000011, 29333.t000044, 29726.t000064, 29822.t000186, 30147.t000462, 29822.t000151, 29889.t000110, 29568.t000015, 28152.t000047, 29942.t000013, 28208.t000002, 45351.t000001, 30099.t000112, 29904.t000098, 29648.t000038, 29577.t000001, 29912.t000044, 29912.t000150,
30190.t000073, 29625.t000004, 30190.t000261, 29679.t000014, 30076.t000085, 29835.t000015, 29600.t000011, 28140.t000001, 36425.t000001, 27828.t000004, 30078.t000049, 29917.t000020, 30068.t000098, 30057.t000003, 29794.t000172, 30055.t000089, 29801.t000075, 29930.t000004, 30125.t000009, 28117.t000001, 29749.t000004, 28266.t000009, 29755.t000011, 30185.t000039, 28815.t000003,
29929.t000290, 30205.t000013, 29904.t000152, 29647.t000089, 29739.t000002, 29683.t000009, 29634.t000089, 29685.t000023, 30146.t000096, 30005.t000049, 30026.t000068, 29751.t000035, 57337.t00001, 30131.t000337, 30147.t000257, 29432.t000001, 29908.t000050, 29889.t000185, 30138.t000219, 29908.t000272, 30128.t000312, 29044.t000003, 30170.t000538, 29354.t000001, 29764.t000023,
29792.t000027, 29703.t000014, 30174.t000301, 28014.t000001, 29692.t000003, 30128.t000152, 30026.t000059, 29713.t000003, 30170.t000545, 29790.t000027, 29648.t000050, 28345.t000003, 29842.t000053, 34251.t000002, 30193.t000004, 30009.t000004, 29745.t000014, 29838.t000033, 29846.t000006, 29676.t000038, 29729.t000069, 30075.t000040, 29917.t000049, 30076.t000047, 29904.t000160,
30170.t000194, 29648.t000041, 28161.t000015, 28060.t000004, 29747.t000053, 30068.t000040, 29226.t000004, 29794.t000060, 30115.t000081, 30149.t000003, 30170.t000351, 29848.t000032, 27744.t000003, 30138.t000169, 30048.t000001, 29468.t000002, 29681.t000044, 29776.t000023, 29842.t000184, 29841.t000030, 30190.t000578, 28076.t000009, 30160.t000007, 29751.t000030, 30128.t000078,
30026.t000029, 30190.t000164, 43540.t000003, 29080.t000011, 30170.t000434, 29838.t000103, 30170.t000369, 29700.t000017, 30174.t000239, 29852.t000038, 29661.t000034, 28863.t000003, 30138.t000155, 29797.t000011, 29912.t000216, 29677.t000006, 29820.t000053, 29042.t000001, 29929.t000049, 29600.t000031, 30128.t000079, 30147.t000246, 29693.t000074, 29780.t000018, 29718.t000002,
29648.t000066, 29917.t000011, 30060.t000023, 30170.t000061, 30131.t000352, 29950.t000021, 28629.t000005, 30146.t000009, 30099.t000009, 30162.t000001, 30174.t000437, 30204.t000086, 30170.t000285, 29912.t000312, 30091.t000001, 29827.t000126, 29868.t000008, 29830.t000072, 30225.t000038, 27504.t000013, 28263.t000001, 29854.t000006, 28016.t000004, 30128.t000082, 30146.t000161,
29615.t000003, 29841.t000075, 30045.t000026, 29588.t000008, 30170.t000477, 29813.t000060, 29728.t000015, 30130.t000016, 29681.t000041, 29851.t000040, 30074.t000035, 30162.t000043, 29848.t000024, 30076.t000073, 29158.t000009, 29751.t000027, 30076.t000254, 29830.t000035, 29983.t000143, 29923.t000040, 29770.t000001, 29601.t000025, 30147.t000687, 29929.t000263, 29841.t000107,
30146.t000034, 29726.t000146, 29929.t000036, 30170.t000639, 29929.t000075, 29680.t000043, 30000.t000012, 30170.t000735, 28543.t000007, 29983.t000046, 29822.t000033, 29751.t000073, 29634.t000034, 29939.t000026, 29588.t000034, 30076.t000243, 29337.t000012, 29729.t000092, 28320.t000043, 29729.t000060, 29633.t000024, 28966.t000021, 30170.t000237, 29917.t000086, 29709.t000064,
30189.t000032, 29726.t000047, 29881.t000004, 30138.t000151, 29727.t000013, 27717.t000003, 30184.t000013, 29966.t000013, 29488.t000003, 30174.t000315, 29843.t000001, 58512.t000001, 29739.t000111, 29742.t000022, 29842.t000078, 29592.t000004, 29883.t000072, 29895.t000012, 30174.t000172, 29788.t000001, 29929.t000227, 29709.t000028, 30170.t000650, 29506.t000001, 30091.t000008,
29851.t000123, 30071.t000012, 30128.t000359, 28540.t000002, 30131.t000011, 29923.t000017, 28359.t000014, 29661.t000023, 29878.t000015, 30169.t000276, 29647.t000119, 30147.t000713, 30174.t000411, 30170.t000029, 28333.t000011, 30005.t000030, 29827.t000031, 29927.t000001, 29912.t000041, 30170.t000452, 30128.t000323, 29983.t000078, 30076.t000014, 28966.t000013, 30186.t000001,
30147.t000124, 29822.t000001, 29685.t000001, 30146.t000054, 30147.t000022, 30147.t000395, 30131.t000269, 27389.t000001, 29852.t000051, 30065.t000006, 30076.t000024, 30130.t000012, 27958.t000002, 29693.t000004, 29612.t000009, 27504.t000032, 29785.t000007, 30174.t000269, 29806.t000029, 29840.t000030, 30147.t000277, 29908.t000123, 29811.t000004, 29636.t000033, 30169.t000185,
30204.t000022, 31518.t000001, 28196.t000001, 30138.t000185, 30147.t000745, 30170.t000100, 29901.t000002, 30174.t000383, 29851.t000094, 28281.t000018, 29646.t000021, 29981.t000014, 29475.t000003, 29785.t000036, 30091.t000005, 29822.t000111, 30074.t000019, 30201.t000001, 29653.t000008, 29848.t000035, 27524.t000014, 29680.t000037, 30075.t000048, 28179.t000014, 27389.t000004,
30178.t000040, 27958.t000001, 29842.t000200, 29868.t000011, 30204.t000068, 29841.t000023, 30073.t000039, 29405.t000009, 30068.t000006, 29158.t000011, 29769.t000016, 30128.t000106, 29766.t000001, 30189.t000016, 29912.t000047, 30170.t000138, 29872.t000020, 29726.t000022, 27585.t000008, 30147.t000162, 29912.t000082, 28153.t000015, 29990.t000001, 28883.t000041, 27383.t000005,
30015.t000005, 30147.t000727, 29711.t000012, 30099.t000003, 29769.t000017, 29780.t000014, 29794.t000058, 30170.t000368, 29838.t000107, 29937.t000001, 29863.t000070, 29889.t000155, 30190.t000402, 29989.t000026, 30169.t000256, 29912.t000302, 29977.t000002, 29751.t000088, 30147.t000452, 29912.t000189, 30131.t000402, 29929.t000221, 30146.t000002, 30174.t000043, 30710.t000002,
27637.t000010, 29981.t000006, 30138.t000223, 29848.t000241, 30131.t000350, 29589.t000021, 30169.t000137, 29827.t000054, 29709.t000069, 30143.t000050, 29761.t000012, 29977.t000003, 29830.t000011, 29844.t000139, 29691.t000006, 30000.t000018, 29687.t000023, 29844.t000083, 29791.t000025, 27394.t000010, 30174.t000012, 30190.t000005, 30147.t000431, 30128.t000056, 29943.t000001,
30138.t000167, 29666.t000004, 29838.t000007, 29805.t000022, 29747.t000059, 30147.t000627, 29852.t000030, 30115.t000080, 30131.t000409, 30152.t000012, 29648.t000061, 30076.t000248, 30170.t000589, 28170.t000001, 30190.t000232, 29703.t000039, 27849.t000001, 30190.t000424, 29851.t000121, 30170.t000247, 29172.t000009, 29797.t000006, 29905.t000008, 29889.t000073, 29818.t000018,
29914.t000010, 29801.t000166, 29728.t000006, 29827.t000112, 29728.t000037, 30113.t000003, 30821.t000002, 29583.t000001, 39482.t000005, 29765.t000022, 30186.t000012, 29989.t000022, 29703.t000087, 29686.t000023, 28196.t000006, 29822.t000164, 30868.t000002, 29794.t000101, 29929.t000067, 29709.t000017, 29854.t000019, 29900.t000076, 30143.t000017, 29701.t000003, 30174.t000187,
29701.t000011, 29968.t000014, 29629.t000029, 30180.t000011, 30138.t000078, 30170.t000393, 27704.t000009, 29993.t000034, 30090.t000003, 29794.t000136, 29636.t000028, 29942.t000028, 29748.t000007, 30073.t000080, 29805.t000062, 30169.t000306, 29804.t000021, 29848.t000021, 30170.t000151, 27742.t000002, 28578.t000001, 29872.t000023, 28180.t000004, 27777.t000012, 29908.t000157,
30170.t000057, 29641.t000018, 30170.t000761, 29820.t000012, 30170.t000012, 29737.t000006, 29889.t000159, 27744.t000004, 29333.t000050, 28644.t000009, 30068.t000146, 29661.t000017, 30010.t000015, 29813.t000009, 30146.t000147, 30190.t000256, 29736.t000043, 29333.t000037, 27428.t000007, 27401.t000006, 30170.t000094, 29718.t000005, 30115.t000007, 30128.t000089, 29344.t000001,
30014.t000010, 29940.t000009, 29736.t000077, 29661.t000006, 29957.t000044, 29763.t000010, 30099.t000022, 29633.t000027, 29827.t000129, 29584.t000014, 30005.t000021, 30190.t000179, 29686.t000025, 29749.t000001, 30213.t000016, 28962.t000005, 27394.t000007, 29668.t000015, 30146.t000066, 30226.t000008, 29656.t000013, 29638.t000002, 29734.t000008, 30209.t000032, 30180.t000021,
30024.t000023, 30041.t000012, 29709.t000033, 29647.t000028, 30190.t000558, 30169.t000030, 29794.t000029, 29758.t000044, 29804.t000083, 31177.t000001, 30152.t000004, 29780.t000069, 29908.t000246, 30089.t000007, 30136.t000036, 29729.t000046, 28348.t000002, 30078.t000042, 28359.t000002, 30122.t000017, 28180.t000023, 27996.t000003, 29703.t000038, 29791.t000015, 30098.t000043,
28492.t000003, 29950.t000009, 28962.t000003, 29661.t000037, 29693.t000082, 29883.t000004, 29986.t000020, 29983.t000165, 30171.t000003, 29705.t000012, 29916.t000004, 30045.t000017, 27446.t000003, 30204.t000057, 29950.t000056, 27401.t000014, 29703.t000020, 30170.t000246, 30004.t000003, 30076.t000175, 29841.t000119, 29171.t000006, 30147.t000505, 29825.t000006, 29917.t000053,
29830.t000041, 29841.t000116, 29848.t000142, 30131.t000087, 30055.t000088, 28649.t000009, 29700.t000015, 35482.t000001, 30174.t000272, 30099.t000085, 29736.t000103, 29780.t000001, 29611.t000012, 29813.t000072, 29780.t000064, 29200.t000008, 29585.t000025, 29729.t000113, 29669.t000022, 29651.t000012, 29676.t000048, 29010.t000003, 27769.t000005, 29092.t000012, 27504.t000024,
29827.t000114, 29983.t000156, 29818.t000001, 30020.t000006, 30138.t000144, 30174.t000089, 29941.t000013, 30174.t000194, 30170.t000328, 29908.t000095, 30169.t000251, 28779.t000001, 30147.t000030, 27837.t000001, 30147.t000591, 29629.t000089, 30068.t000070, 29929.t000207, 30169.t000327, 29767.t000002, 29634.t000086, 30170.t000201, 29908.t000002, 29726.t000213, 29983.t000071,
30167.t000008, 29851.t000119, 27383.t000007, 30170.t000492, 30072.t000031, 29932.t000014, 30204.t000098, 28320.t000012, 29938.t000033, 29939.t000025, 30055.t000039, 28226.t000027, 29838.t000098, 29333.t000026, 29610.t000025, 29729.t000022, 30147.t000493, 29990.t000015, 29969.t000001, 30078.t000038, 30147.t000435, 29929.t000008, 27436.t000008, 30116.t000012, 30076.t000223,
30138.t000084, 29916.t000029, 29748.t000009, 29736.t000048, 30131.t000265, 29912.t000029, 30068.t000065, 30226.t000009, 29877.t000007, 29908.t000201, 28161.t000005, 27940.t000018, 30040.t000011, 29900.t000064, 30170.t000599, 30174.t000413, 29842.t000145, 28563.t000002, 30115.t000056, 30206.t000017, 30068.t000014, 29701.t000032, 28452.t000003, 29844.t000008, 30063.t000001,
28507.t000011, 29844.t000213, 29739.t000170, 30071.t000013, 30174.t000341, 30193.t000006, 29647.t000083, 28197.t000001, 29739.t000213, 29801.t000124, 29701.t000009, 29683.t000011, 29631.t000035, 29598.t000024, 29813.t000078, 30100.t000004, 30003.t000001, 29706.t000062, 29801.t000162, 29929.t000007, 29577.t000002, 30156.t000003, 30137.t000004, 30147.t000430, 29726.t000182,
30136.t000044, 29942.t000020, 30174.t000418, 29625.t000047, 29968.t000019, 28629.t000012, 30202.t000001, 30156.t000023, 29737.t000011, 29676.t000005, 30174.t000517, 28469.t000001, 30128.t000164, 28152.t000049, 30174.t000123, 29794.t000057, 29830.t000053, 30138.t000224, 29641.t000004, 30174.t000382, 27964.t000005, 29635.t000027, 30226.t000070, 29709.t000047, 28693.t000005
